MapMan bin: RNA biosynthesis > transcriptional regulation > transcription factor (BBR/BPC)
Species: Schrenkiella parvula
Database: MapMan bin assignment (PLAZA 5.0)
Identifier: 15.5.32
Parent bin: RNA biosynthesis > transcriptional regulation

Genes assigned to this bin (7):
- Sp1g13070
- Sp2g13370
- Sp4g00440
- Sp4g17770
- Sp5g02970
- Sp5g23120
- Sp7g36930
